Organism: Homo sapiens
Evidence: text mining, prediction, high-throughput screens or automatic expansion of pathway diagrams; not curated as such by hand

Text-mined or predicted regulation:
ATM (Serine-protein kinase ATM) acts on [this gene product] [REACH, Sparser; PMID 24097111, 25411432]
ATR (Serine/threonine-protein kinase ATR) acts on [this gene product] [REACH; PMID 24097111]
HOXC4 (Homeobox protein Hox-C4) induces transcription of [this gene product] [ExTRI; PMID 19363484, 20855884, 23181348]
IRF4 (Interferon regulatory factor 4) induces transcription of [this gene product] [ExTRI, GEREDB; PMID 16919487, 20299102]
CREB1 (Cyclic AMP-responsive element-binding protein 1) induces transcription of [this gene product] [GEREDB; PMID 17645870]
ID2 (DNA-binding protein inhibitor ID-2) represses transcription of [this gene product] [GEREDB; PMID 14581609]
IKZF3 (Zinc finger protein Aiolos) induces transcription of [this gene product] [GEREDB; PMID 17523942]
SPI1 (Transcription factor PU.1) induces transcription of [this gene product] [ExTRI, GEREDB; PMID 20299102]
Transcription factors without a cited paper, each regulates transcription of [this gene product]: CTCF, SOX2, STAT1 [PAZAR, DoRothEA confidence D]; EP300 [ENCODE-distal]; GATA2 [JASPAR, PAZAR, DoRothEA confidence C]; STAT4 [RegNetwork, TRED, DoRothEA confidence D]
Phosphorylation at Ser38 by ATM [REACH, Sparser; PMID 24097111, 25411432]; [this gene product] [Sparser; PMID 23181381, 24282540]; ATR [REACH; PMID 24097111]

Target: AICDA
Identifier: Q9GZX7
Protein name: Single-stranded DNA cytosine deaminase